Gluconeogenesis in Kibdelosporangium phytohabitans

Class: Carbohydrate biosynthesis. Proteins placed by automatic annotation (unreviewed entries).

Member: phosphoenolpyruvate carboxykinase (GTP) (EC 4.1.1.32). Genes: pckG (AOZ06_52500, A0A0N9ID69)
  oxaloacetate + GTP = phosphoenolpyruvate + GDP + CO2 [RHEA:10388]
Member: fructose-bisphosphatase (EC 3.1.3.11). Genes: AOZ06_06425 (A0A0N9HUL8)
  beta-D-fructose 1,6-bisphosphate + H2O = beta-D-fructose 6-phosphate + phosphate [RHEA:11064]
Member: pyruvate, water dikinase (EC 2.7.9.2). Genes: AOZ06_18110 (A0A0N9HY82)
  pyruvate + ATP + H2O = phosphoenolpyruvate + AMP + phosphate + 2 H(+) [RHEA:11364]
Member: triose-phosphate isomerase (EC 5.3.1.1). Genes: tpiA (AOZ06_36435, A0A0N7F4J8)
  D-glyceraldehyde 3-phosphate = dihydroxyacetone phosphate [RHEA:18585]
